LPS lipid A biosynthesis in Arthrobacter yangruifuii

Class: Bacterial outer membrane biogenesis. Proteins placed by automatic annotation (unreviewed entries).

Member: UDP-N-acetylglucosamine diphosphorylase (EC 2.7.7.23); glucosamine-1-phosphate N-acetyltransferase (EC 2.3.1.157). Genes: glmU (GD627_13175, A0A5N6MGQ0)
  N-acetyl-alpha-D-glucosamine 1-phosphate + UTP + H(+) = UDP-N-acetyl-alpha-D-glucosamine + diphosphate [RHEA:13509]
  alpha-D-glucosamine 1-phosphate + acetyl-CoA = N-acetyl-alpha-D-glucosamine 1-phosphate + CoA + H(+) [RHEA:13725]
